# Protein homeostasis > autophagy > phagophore expansion > membrane shuttling > ATG9-2-18 membrane-recruiting complex > component ATG18

Organism: Calamus simplicifolius
Source: MapMan bin assignment (PLAZA 5.0)

Genes assigned to this bin (18):
CALSI_Maker00001647 CALSI_Maker00002516 CALSI_Maker00005310 CALSI_Maker00008233 CALSI_Maker00015518 CALSI_Maker00019934 CALSI_Maker00023246 CALSI_Maker00023937 CALSI_Maker00025171 CALSI_Maker00028287 CALSI_Maker00028834 CALSI_Maker00029318 CALSI_Maker00030297 CALSI_Maker00032802 CALSI_Maker00032803 CALSI_Maker00038425 CALSI_Maker00050131 CALSI_Maker00050132

Identifier: 19.3.3.5.1.3
Parent bin: Protein homeostasis > autophagy > phagophore expansion > membrane shuttling > ATG9-2-18 membrane-recruiting complex
